Organism: Gossypium raimondii
Source: PlantRegMap (part 2 of 2)
Method: promoter scan with the factor's binding motif, no further support

Genes with the motif in their promoter, continued:
Gorai.009G245300, Gorai.013G207700, Gorai.005G129500, Gorai.013G195500, Gorai.011G046200, Gorai.005G045300, Gorai.011G200000, Gorai.002G112000, Gorai.012G104000, Gorai.001G210000, Gorai.009G341600, Gorai.008G227800, Gorai.004G145500, Gorai.001G174200, Gorai.009G165500, Gorai.009G146000, Gorai.007G359000, Gorai.009G321000, Gorai.013G033200, Gorai.005G077500, Gorai.011G240000, Gorai.001G246500, Gorai.008G121200, Gorai.007G154200, Gorai.004G077200,
Gorai.006G134800, Gorai.007G209000, Gorai.007G103100, Gorai.004G106700, Gorai.007G068800, Gorai.001G274800, Gorai.007G190900, Gorai.009G296300, Gorai.006G054100, Gorai.010G155300, Gorai.001G122100, Gorai.002G073800, Gorai.004G280800, Gorai.011G220500, Gorai.002G039000, Gorai.006G147700, Gorai.006G233700, Gorai.009G252600, Gorai.009G322600, Gorai.001G116700, Gorai.009G249900, Gorai.001G134700, Gorai.011G043200, Gorai.010G122600, Gorai.009G030000,
Gorai.006G264100, Gorai.005G018800, Gorai.008G038200, Gorai.002G015100, Gorai.008G101700, Gorai.009G227900, Gorai.008G129500, Gorai.004G094200, Gorai.009G169500, Gorai.009G344000, Gorai.009G303000, Gorai.008G074200, Gorai.001G136900, Gorai.004G146400, Gorai.004G219000, Gorai.003G137300, Gorai.001G233300, Gorai.004G244100, Gorai.001G176200, Gorai.005G034200, Gorai.013G086300, Gorai.003G131100, Gorai.001G180600, Gorai.011G165400, Gorai.004G217100,
Gorai.004G182400, Gorai.006G190900, Gorai.002G113500, Gorai.006G069400, Gorai.003G121700, Gorai.006G002300, Gorai.001G255400, Gorai.006G127300, Gorai.007G238100, Gorai.011G026200, Gorai.013G044400, Gorai.008G090400, Gorai.009G136500, Gorai.001G166400, Gorai.008G289600, Gorai.004G173600, Gorai.007G227600, Gorai.013G212700, Gorai.006G044700, Gorai.005G157600, Gorai.006G159900, Gorai.007G039200, Gorai.008G299000, Gorai.006G162400, Gorai.013G092400,
Gorai.008G109200, Gorai.008G239000, Gorai.013G198700, Gorai.001G093100, Gorai.004G092600, Gorai.007G079000, Gorai.009G162500, Gorai.003G179000, Gorai.008G214900, Gorai.009G128200, Gorai.007G150900, Gorai.003G147200, Gorai.012G106300, Gorai.008G024500, Gorai.010G234800, Gorai.009G246800, Gorai.008G236800, Gorai.009G073700, Gorai.009G123000, Gorai.013G111800, Gorai.007G247500, Gorai.002G227000, Gorai.012G097900, Gorai.001G062400, Gorai.003G065300,
Gorai.013G109600, Gorai.009G072200, Gorai.007G092100, Gorai.003G171300, Gorai.012G103800, Gorai.013G205900, Gorai.011G261700, Gorai.001G172100, Gorai.009G068900, Gorai.009G450100, Gorai.012G187200, Gorai.002G059900, Gorai.008G287600, Gorai.002G066400, Gorai.001G274500, Gorai.013G132300, Gorai.001G002200, Gorai.001G056700, Gorai.010G096000, Gorai.013G127900, Gorai.008G108900, Gorai.012G003400, Gorai.001G240700, Gorai.010G177100, Gorai.006G247100,
Gorai.003G033900, Gorai.001G169300, Gorai.013G042900, Gorai.013G195900, Gorai.004G210700, Gorai.008G080100, Gorai.008G213200, Gorai.007G122300, Gorai.008G174500, Gorai.008G221900, Gorai.012G075800, Gorai.009G211100, Gorai.013G268300, Gorai.007G174500, Gorai.004G265500, Gorai.013G137500, Gorai.013G150200, Gorai.005G061300, Gorai.001G276800, Gorai.005G116800, Gorai.009G276100, Gorai.005G144500, Gorai.009G034800, Gorai.009G025100, Gorai.010G183900,
Gorai.003G059500, Gorai.002G233600, Gorai.002G067600, Gorai.003G071500, Gorai.011G129000, Gorai.008G193000, Gorai.004G214500, Gorai.004G157000, Gorai.008G145400, Gorai.005G071900, Gorai.012G075200, Gorai.003G102200, Gorai.004G053700, Gorai.008G035300, Gorai.010G043300, Gorai.009G418100, Gorai.008G005400, Gorai.010G199500, Gorai.011G181800, Gorai.005G070700, Gorai.003G177400, Gorai.001G158300, Gorai.010G253900, Gorai.009G447400, Gorai.010G062000,
Gorai.013G048400, Gorai.010G163500, Gorai.009G271000, Gorai.004G181900, Gorai.007G084300, Gorai.010G241800, Gorai.005G233700, Gorai.013G146600, Gorai.009G310300, Gorai.004G175200, Gorai.012G071500, Gorai.008G271700, Gorai.009G339000, Gorai.002G025700, Gorai.001G191500, Gorai.001G265800, Gorai.002G219300, Gorai.001G171300, Gorai.007G151000, Gorai.009G411500, Gorai.002G165100, Gorai.004G178100, Gorai.005G146700, Gorai.001G158500, Gorai.005G184100,
Gorai.001G268500, Gorai.009G137200, Gorai.010G205500, Gorai.012G141800, Gorai.012G137200, Gorai.004G201900, Gorai.011G091500, Gorai.007G336400, Gorai.001G183000, Gorai.007G258500, Gorai.009G128500, Gorai.007G233500, Gorai.013G059900, Gorai.009G433600, Gorai.007G352800, Gorai.006G175500, Gorai.003G109800, Gorai.004G122300, Gorai.013G083500, Gorai.007G098600, Gorai.006G105400, Gorai.006G071700, Gorai.002G239900, Gorai.009G110300, Gorai.011G060200,
Gorai.009G047900, Gorai.001G264700, Gorai.003G101200, Gorai.009G242400, Gorai.013G214000, Gorai.006G002000, Gorai.004G164400, Gorai.013G039700, Gorai.008G219500, Gorai.008G053500, Gorai.001G235700, Gorai.005G017100, Gorai.012G072200, Gorai.010G040400, Gorai.008G297800, Gorai.004G018000, Gorai.009G338600, Gorai.003G131000, Gorai.011G006600, Gorai.009G405700, Gorai.008G029100, Gorai.005G240300, Gorai.009G295000, Gorai.011G028000, Gorai.008G185900,
Gorai.008G175300, Gorai.003G164800, Gorai.008G150000, Gorai.013G157400, Gorai.011G185800, Gorai.003G144600, Gorai.011G162900, Gorai.009G192800, Gorai.002G157200, Gorai.N023500, Gorai.008G258400, Gorai.004G214300, Gorai.008G221300, Gorai.005G030500, Gorai.007G357100, Gorai.007G138100, Gorai.008G059900, Gorai.008G120800, Gorai.010G098900, Gorai.004G274000, Gorai.004G284200, Gorai.006G207800, Gorai.006G047000, Gorai.006G031400, Gorai.009G151000,
Gorai.009G216300, Gorai.013G110500, Gorai.012G065400, Gorai.003G140000, Gorai.010G031800, Gorai.002G086500, Gorai.009G136700, Gorai.012G153800, Gorai.008G112400, Gorai.011G212400, Gorai.006G061300, Gorai.011G016500, Gorai.009G238900, Gorai.002G117300, Gorai.009G165200, Gorai.007G220300, Gorai.011G087200, Gorai.013G179500, Gorai.013G216500, Gorai.005G232700, Gorai.011G037600, Gorai.004G037600, Gorai.013G159400, Gorai.013G142900, Gorai.006G155600,
Gorai.011G174200, Gorai.006G041700, Gorai.006G210300, Gorai.006G165100, Gorai.001G263600, Gorai.001G115800, Gorai.006G163300, Gorai.010G091800, Gorai.009G401000, Gorai.010G045600, Gorai.007G074900, Gorai.004G024700, Gorai.007G182200, Gorai.010G107500, Gorai.011G035200, Gorai.011G256900, Gorai.010G194500, Gorai.013G189000, Gorai.008G153800, Gorai.009G348300, Gorai.012G061500, Gorai.013G197100, Gorai.004G086600, Gorai.007G055900, Gorai.010G202100,
Gorai.010G047300, Gorai.010G116500, Gorai.006G079300, Gorai.005G155400, Gorai.004G108900, Gorai.009G068100, Gorai.013G092100, Gorai.008G127900, Gorai.007G126700, Gorai.002G248300, Gorai.007G068600, Gorai.007G221100, Gorai.005G184200, Gorai.007G232700, Gorai.002G208900, Gorai.009G258400, Gorai.009G253100, Gorai.010G185400, Gorai.008G131500, Gorai.013G235100, Gorai.005G138100, Gorai.010G159300, Gorai.007G159900, Gorai.009G201300, Gorai.010G020000,
Gorai.010G141100, Gorai.008G223200, Gorai.010G195100, Gorai.010G030900, Gorai.009G182000, Gorai.001G114700, Gorai.007G106800, Gorai.011G095400, Gorai.009G393100, Gorai.003G082600, Gorai.009G376300, Gorai.010G041000, Gorai.001G229900, Gorai.009G066100, Gorai.004G041300, Gorai.005G127600, Gorai.001G186800, Gorai.010G094700, Gorai.005G095000, Gorai.007G096900, Gorai.005G208200, Gorai.002G109900, Gorai.004G153000, Gorai.009G160300, Gorai.005G140700,
Gorai.007G017100, Gorai.006G162800, Gorai.004G270600, Gorai.008G227700, Gorai.001G040400, Gorai.006G125300, Gorai.005G251500, Gorai.008G088400, Gorai.008G028400, Gorai.004G034600, Gorai.001G240300, Gorai.012G016900, Gorai.005G067100, Gorai.002G210500, Gorai.008G025400, Gorai.004G210300, Gorai.011G114200, Gorai.002G057200, Gorai.002G158400, Gorai.008G148800, Gorai.006G054800, Gorai.009G171500, Gorai.009G028000, Gorai.006G101400, Gorai.009G148700,
Gorai.012G165100, Gorai.004G183900, Gorai.013G172400, Gorai.009G424300, Gorai.010G026900, Gorai.001G151700, Gorai.009G128000, Gorai.010G179600, Gorai.006G179200, Gorai.004G092200, Gorai.010G242600, Gorai.012G066000, Gorai.001G041100, Gorai.004G227700, Gorai.008G048900, Gorai.011G011100, Gorai.003G108100, Gorai.003G181800, Gorai.009G064500, Gorai.003G100000, Gorai.009G002900, Gorai.010G183100, Gorai.007G146800, Gorai.002G132600, Gorai.N010500,
Gorai.002G130600, Gorai.002G068700, Gorai.013G222300, Gorai.006G188900, Gorai.006G264800, Gorai.001G128000, Gorai.012G063700, Gorai.004G167800, Gorai.006G243000, Gorai.008G223300, Gorai.006G199600, Gorai.007G160100, Gorai.004G236500, Gorai.009G450200, Gorai.007G260200, Gorai.010G244600, Gorai.004G236900, Gorai.006G173600, Gorai.001G159100, Gorai.008G150500, Gorai.004G219400, Gorai.002G008500, Gorai.012G088700, Gorai.009G389300, Gorai.010G152000,
Gorai.007G251500, Gorai.003G061800, Gorai.007G302200, Gorai.011G076300, Gorai.007G161500, Gorai.007G150400, Gorai.009G421400, Gorai.013G150600, Gorai.011G209100, Gorai.007G322000, Gorai.009G107900, Gorai.006G067600, Gorai.003G038000, Gorai.001G138500, Gorai.010G204900, Gorai.007G259700, Gorai.011G292600, Gorai.009G333100, Gorai.005G073200, Gorai.011G134300, Gorai.007G030100, Gorai.001G093600, Gorai.007G286300, Gorai.004G260100, Gorai.005G130000,
Gorai.008G269600, Gorai.008G262400, Gorai.006G088000, Gorai.004G041800, Gorai.009G041500, Gorai.008G167500, Gorai.008G240900, Gorai.007G113900, Gorai.009G082100, Gorai.009G397000, Gorai.007G114200, Gorai.004G288300, Gorai.006G209000, Gorai.013G094500, Gorai.009G053100, Gorai.009G288400, Gorai.004G055800, Gorai.010G189500, Gorai.009G075200, Gorai.009G277700, Gorai.008G188200, Gorai.002G194200, Gorai.010G060500, Gorai.001G260700, Gorai.013G076300,
Gorai.007G275200, Gorai.009G417600, Gorai.008G051200, Gorai.001G197900, Gorai.007G039800, Gorai.001G182300, Gorai.001G273300, Gorai.002G057900, Gorai.005G143500, Gorai.009G289000, Gorai.008G082600, Gorai.011G022100, Gorai.009G065300, Gorai.004G081000, Gorai.007G247300, Gorai.011G052700, Gorai.002G119600, Gorai.001G095600, Gorai.011G132500, Gorai.007G243000, Gorai.010G214700, Gorai.003G162800, Gorai.013G104200, Gorai.011G246400, Gorai.004G209200,
Gorai.008G250200, Gorai.005G255100, Gorai.013G143800, Gorai.009G282100, Gorai.011G116300, Gorai.002G093700, Gorai.010G097100, Gorai.013G229100, Gorai.002G239500, Gorai.011G233100, Gorai.009G266600, Gorai.011G280600, Gorai.007G106100, Gorai.012G151000, Gorai.006G196100, Gorai.001G111600, Gorai.003G180600, Gorai.001G168800, Gorai.004G156300, Gorai.008G169400, Gorai.008G161400, Gorai.004G107500, Gorai.007G006300, Gorai.008G202900, Gorai.013G157500,
Gorai.006G082600, Gorai.008G086400, Gorai.010G095800, Gorai.008G076500, Gorai.010G121500, Gorai.002G268000, Gorai.012G026500, Gorai.009G034900, Gorai.010G229200, Gorai.009G341800, Gorai.013G036800, Gorai.006G040200, Gorai.012G171500, Gorai.013G214700, Gorai.007G139900, Gorai.007G000500, Gorai.009G348100, Gorai.008G049700, Gorai.007G189800, Gorai.009G214800, Gorai.007G092400, Gorai.007G094500, Gorai.007G142700, Gorai.009G050100, Gorai.002G159600,
Gorai.010G203900, Gorai.004G021000, Gorai.003G153600, Gorai.011G180600, Gorai.011G075600, Gorai.009G294400, Gorai.007G288600, Gorai.002G204600, Gorai.006G069900, Gorai.009G405400, Gorai.011G136100, Gorai.007G197500, Gorai.001G230900, Gorai.013G126000, Gorai.008G101300, Gorai.009G121400, Gorai.009G308800, Gorai.007G319000, Gorai.002G171600, Gorai.009G417800, Gorai.002G160700, Gorai.010G052700, Gorai.004G109300, Gorai.005G101500, Gorai.011G018700,
Gorai.011G224700, Gorai.013G212200, Gorai.009G348500, Gorai.011G289700, Gorai.012G021800, Gorai.006G049000, Gorai.003G155200, Gorai.001G176700, Gorai.004G137000, Gorai.008G216700, Gorai.013G130100, Gorai.001G244300, Gorai.012G068600, Gorai.005G078400, Gorai.008G267300, Gorai.009G130200, Gorai.002G035600, Gorai.012G020700, Gorai.009G411300, Gorai.009G220100, Gorai.007G344500, Gorai.008G028900, Gorai.009G033300, Gorai.002G185100, Gorai.009G200200,
Gorai.009G091600, Gorai.001G178000, Gorai.001G023600, Gorai.007G303900, Gorai.001G075400, Gorai.006G125100, Gorai.007G158100, Gorai.007G326100, Gorai.013G022100, Gorai.004G099000, Gorai.005G121200, Gorai.005G140300, Gorai.002G059600, Gorai.003G095400, Gorai.004G242000, Gorai.010G132000, Gorai.007G164600, Gorai.013G092300, Gorai.007G182000, Gorai.002G049600, Gorai.010G150800, Gorai.002G125900, Gorai.004G128200, Gorai.011G005100, Gorai.003G116900,
Gorai.008G236900, Gorai.009G239200, Gorai.008G002800, Gorai.010G140700, Gorai.005G145300, Gorai.N020500, Gorai.002G237100, Gorai.008G252600, Gorai.004G286100, Gorai.004G128700, Gorai.013G152800, Gorai.012G004400, Gorai.007G261000, Gorai.003G142700, Gorai.009G114800, Gorai.002G011800, Gorai.004G121600, Gorai.001G003500, Gorai.009G258100, Gorai.001G111100, Gorai.003G135600, Gorai.011G169600, Gorai.013G060000, Gorai.010G134400, Gorai.008G286400,
Gorai.006G071400, Gorai.008G147400, Gorai.008G149600, Gorai.013G160300, Gorai.003G156700, Gorai.003G027000, Gorai.005G217400, Gorai.008G022800, Gorai.009G315000, Gorai.010G177900, Gorai.008G062900, Gorai.002G266700, Gorai.011G224800, Gorai.004G053900, Gorai.003G061500, Gorai.007G328700, Gorai.001G200600, Gorai.011G209800, Gorai.009G123800, Gorai.007G107500, Gorai.009G270800, Gorai.009G402500, Gorai.001G035300, Gorai.003G042500, Gorai.007G289000,
Gorai.005G219400, Gorai.013G136900, Gorai.010G127200, Gorai.009G100500, Gorai.010G022100, Gorai.010G030000, Gorai.006G119500, Gorai.006G181700, Gorai.007G007100, Gorai.011G201900, Gorai.013G136800, Gorai.012G080600, Gorai.009G366700, Gorai.009G142500, Gorai.008G142900, Gorai.005G190400, Gorai.006G015000, Gorai.008G169000, Gorai.001G044000, Gorai.009G170000, Gorai.006G163100, Gorai.009G202900, Gorai.003G056000, Gorai.001G050400, Gorai.005G219900,
Gorai.011G091200, Gorai.005G021500, Gorai.010G124800, Gorai.013G082600, Gorai.011G110100, Gorai.006G080600, Gorai.008G265100, Gorai.007G147900, Gorai.002G267000, Gorai.003G063900, Gorai.007G085400, Gorai.008G056800, Gorai.013G168500, Gorai.004G190700, Gorai.002G220500, Gorai.010G134500, Gorai.010G037300, Gorai.001G180100, Gorai.001G275300, Gorai.006G161400, Gorai.005G197800, Gorai.008G121100, Gorai.011G064600, Gorai.009G053200, Gorai.007G110300,
Gorai.010G142200, Gorai.007G369800, Gorai.013G144200, Gorai.009G246300, Gorai.013G194900, Gorai.003G156500, Gorai.009G406200, Gorai.008G286300, Gorai.011G179000, Gorai.007G367100, Gorai.009G117700, Gorai.007G139400, Gorai.007G069100, Gorai.002G153200, Gorai.005G162900, Gorai.002G219800, Gorai.003G128800, Gorai.006G232900, Gorai.013G055100, Gorai.001G181900, Gorai.005G108500, Gorai.010G057200, Gorai.011G019500, Gorai.004G193600, Gorai.005G021100,
Gorai.011G198000, Gorai.003G160600, Gorai.012G019100, Gorai.013G051300, Gorai.007G167400, Gorai.002G095100, Gorai.002G052200, Gorai.008G218400, Gorai.002G122200, Gorai.001G187900, Gorai.008G062500, Gorai.001G143700, Gorai.010G074100, Gorai.010G070500, Gorai.007G137200, Gorai.005G132100, Gorai.008G103400, Gorai.003G163900, Gorai.011G189400, Gorai.002G203700, Gorai.008G038800, Gorai.001G162800, Gorai.009G422200, Gorai.009G336800, Gorai.007G296300,
Gorai.013G254800, Gorai.007G085300, Gorai.009G354100, Gorai.002G011000, Gorai.009G189500, Gorai.008G049200, Gorai.010G033300, Gorai.002G122800, Gorai.011G132300, Gorai.002G030700, Gorai.005G243000, Gorai.005G186300, Gorai.009G170900, Gorai.004G078700, Gorai.001G058000, Gorai.009G270200, Gorai.009G170100, Gorai.002G230600, Gorai.012G093900, Gorai.010G018200, Gorai.007G068100, Gorai.001G197300, Gorai.009G255100, Gorai.012G109000, Gorai.006G030400,
Gorai.003G126700, Gorai.005G175300, Gorai.006G020300, Gorai.004G194800, Gorai.009G021800, Gorai.002G073700, Gorai.007G082700, Gorai.004G067400, Gorai.009G199100, Gorai.008G178300, Gorai.006G257800, Gorai.002G159500, Gorai.010G046200, Gorai.013G177100, Gorai.006G062600, Gorai.005G015000, Gorai.009G226800, Gorai.009G144500, Gorai.003G045300, Gorai.013G081700, Gorai.009G252500, Gorai.007G341500, Gorai.013G173700, Gorai.009G074400, Gorai.007G373800,
Gorai.003G001200, Gorai.013G079500, Gorai.001G113400, Gorai.004G039200, Gorai.006G058000, Gorai.009G092400, Gorai.004G201300, Gorai.008G030500, Gorai.001G163600, Gorai.004G252000, Gorai.001G248200, Gorai.011G281000, Gorai.013G093900, Gorai.010G067000, Gorai.005G152400, Gorai.002G160900, Gorai.001G166600, Gorai.001G210800, Gorai.006G107900, Gorai.009G427400, Gorai.007G044600, Gorai.009G059700, Gorai.002G152900, Gorai.011G242500, Gorai.004G120200,
Gorai.002G266400, Gorai.005G207800, Gorai.010G123000, Gorai.003G085600, Gorai.010G048300, Gorai.009G251300, Gorai.011G045300, Gorai.009G442200, Gorai.010G243600, Gorai.011G286400, Gorai.012G101000, Gorai.012G063300, Gorai.011G270600, Gorai.002G262600, Gorai.009G162400, Gorai.006G213200, Gorai.002G257300, Gorai.002G039300, Gorai.001G137900, Gorai.009G008300, Gorai.009G016200, Gorai.003G032000, Gorai.009G152700, Gorai.008G178500, Gorai.011G099600,
Gorai.009G417500, Gorai.009G138600, Gorai.009G142200, Gorai.009G051700, Gorai.009G351900, Gorai.013G084300, Gorai.009G417900, Gorai.003G182900, Gorai.008G262500, Gorai.006G045500, Gorai.007G291400, Gorai.002G013300, Gorai.013G019700, Gorai.008G028800, Gorai.005G227800, Gorai.013G182400, Gorai.004G097500, Gorai.001G136100, Gorai.013G258300, Gorai.009G324300, Gorai.009G113000, Gorai.005G227600, Gorai.009G294000, Gorai.005G237600, Gorai.004G166000,
Gorai.009G044500, Gorai.006G131600, Gorai.007G053100, Gorai.007G170700, Gorai.013G192300, Gorai.009G160600, Gorai.004G026900, Gorai.007G137700, Gorai.003G121100, Gorai.009G061800, Gorai.011G243400, Gorai.004G120700, Gorai.013G228300, Gorai.011G037000, Gorai.013G074000, Gorai.010G256600, Gorai.004G128500, Gorai.011G092000, Gorai.013G107100, Gorai.005G225200, Gorai.011G188400, Gorai.009G334100, Gorai.008G079800, Gorai.012G104400, Gorai.001G254800,
Gorai.004G155700, Gorai.011G213400, Gorai.007G235400, Gorai.007G213400, Gorai.004G099300, Gorai.011G153700, Gorai.009G270500, Gorai.008G200800, Gorai.007G168500, Gorai.005G237300, Gorai.009G350400, Gorai.010G095300, Gorai.013G144100, Gorai.001G158100, Gorai.012G001000, Gorai.007G262000, Gorai.012G172000, Gorai.009G153900, Gorai.006G040600, Gorai.007G094900, Gorai.007G191200, Gorai.004G184900, Gorai.007G204400, Gorai.006G153600, Gorai.005G068100

Regulon: Gorai.007G094200 targets
